L-homocysteine biosynthesis in Streptomyces roseochromogenus subsp. oscitans DS 12.976

Class: Amino-acid biosynthesis. Proteins placed by automatic annotation (unreviewed entries).

Sub-pathway: L-homocysteine from S-adenosyl-L-homocysteine
Step 1 of 1: adenosylhomocysteinase (EC 3.13.2.1). Genes: ahcY (M878_26410, V6K3K5), ahcY (M878_27475, V6KBN4)
  S-adenosyl-L-homocysteine + H2O = L-homocysteine + adenosine [RHEA:21708]
